N-Glycan biosynthesis in Plasmodium yoelii yoelii 17XNL
Subsystem of Path2Models BMID000000141419, a genome-scale metabolic model of Plasmodium yoelii yoelii 17XNL. It holds 4 reactions and 4 genes.
The model assigns no subsystems; reactions are grouped by the KEGG pathway of their KEGG reaction, so a group may be only a fragment of its pathway. Arrows are two-way because the pipeline did not curate directions.

- H(+) + UDP + N,N'-Diacetylchitobiosyldiphosphodolichol ⇌ UDP-N-acetyl-alpha-D-glucosamine(2-) + N-Acetyl-D-glucosaminyldiphosphodolichol in the intracellular. UDP-N-acetyl-D-glucosamine:N-acetyl-D-glucosaminyl diphosphodolichol N-acetyl-D-glucosaminyltransferase (EC 2.4.1.141), encoded by PY04598. KEGG R04494, R05970.
- UDP-N-acetyl-alpha-D-glucosamine(2-) + Dolichyl phosphate ⇌ UMP(2-) + N-Acetyl-D-glucosaminyldiphosphodolichol in the intracellular. UDP-N-acetyl-D-glucosamine:dolichyl-phosphate N-acetyl-D-glucosamine phosphotransferase (EC 2.7.8.15), encoded by PY00432. KEGG R01007, R05969.
- Dolichyl diphosphate + MNXM9288 ⇌ Protein asparagine + MNXM9308 in the intracellular. R05976_c (EC 2.4.99.18), encoded by PY02151. KEGG R05976.
- H(+) + GDP-alpha-D-mannose + Dolichyl phosphate ⇌ Dolichyl phosphate D-mannose + GDP(2-) in the intracellular. GDPmannose:dolichyl-phosphate O-beta-D-mannosyltransferase (EC 2.4.1.83), encoded by PY00944. KEGG R01009.